A KEGG organism pathway
Organism: Limosilactobacillus reuteri SD2112 (Prokaryotes > Bacteria > Bacilli > Limosilactobacillus)
The steps and any description are KEGG's general ones. This genome's genes are matched to them by orthology.

Genes:
* HMPREF0538_21622: exonuclease [K02342; EC 2.7.7.7]
* HMPREF0538_22004: putative DNA polymerase III, alpha subunit [K02337; EC 2.7.7.7]
* polC (HMPREF0538_21947): DNA polymerase III, alpha subunit, Gram-positive type [K03763; EC 2.7.7.7]
* dnaX (HMPREF0538_21534): DNA polymerase III, subunit gamma and tau [K02343; EC 2.7.7.7]
* holB (HMPREF0538_21540): DNA polymerase III, delta' subunit [K02341; EC 2.7.7.7]
* holA (HMPREF0538_21893): DNA polymerase III, delta subunit [K02340; EC 2.7.7.7]
* dnaN (HMPREF0538_21153): DNA polymerase III, beta subunit [K02338; EC 2.7.7.7]
* dnaB (HMPREF0538_21165): replicative DNA helicase [K02314; EC 5.6.2.3]
* dnaG (HMPREF0538_21997): DNA primase [K02316; EC 2.7.7.101]
* HMPREF0538_21159: single-strand binding family protein [K03111]
* HMPREF0538_22073: single-strand binding family protein [K03111]
* rnhA (HMPREF0538_21930): ribonuclease HI [K03469; EC 3.1.26.4]
* HMPREF0538_22195: hypothetical protein [K03469; EC 3.1.26.4]
* rnhB (HMPREF0538_22034): ribonuclease HII [K03470; EC 3.1.26.4]
* polA (HMPREF0538_20261): DNA-directed DNA polymerase [K02335; EC 2.7.7.7]
* ligA (HMPREF0538_20551): DNA ligase (NAD+) [K01972; EC 6.5.1.2]

Name of this pathway: DNA replication - Limosilactobacillus reuteri SD2112
KEGG pathway lru03030
Class: Genetic Information Processing > Replication and repair

A complex network of interacting proteins and enzymes is required for DNA replication. Generally, DNA replication follows a multistep enzymatic pathway. At the DNA replication fork, a DNA helicase (DnaB or MCM complex) precedes the DNA synthetic machinery and unwinds the duplex parental DNA in cooperation with the SSB or RPA. On the leading strand, replication occurs continuously in a 5 to 3 direction, whereas on the lagging strand, DNA replication occurs discontinuously by synthesis and joining of short Okazaki fragments. In prokaryotes, the leading strand replication apparatus consists of a DNA polymerase (pol III core), a sliding clamp (beta), and a clamp loader (gamma delta complex). The DNA primase (DnaG) is needed to form RNA primers. Normally, during replication of the lagging-strand DNA template, an RNA primer is removed either by an RNase H or by the 5 to 3 exonuclease activity of DNA pol I, and the DNA ligase joins the Okazaki fragments. In eukaryotes, three DNA polymerases (alpha, delta, and epsilon) have been identified. DNA primase forms a permanent complex with DNA polymerase alpha. PCNA and RFC function as a clamp and a clamp loader. FEN 1 and RNase H1 remove the RNA from the Okazaki fragments and DNA ligase I joins the DNA.
